One subsystem of EMBL GEMs Gracilibacillus boraciitolerans JCM 21714, a genome-scale metabolic model of Gracilibacillus boraciitolerans JCM 21714: 63 reactions and 10 genes.
The model file names no subsystems; reactions are grouped by the subsystem or pathway that their identifiers have in BiGG, VMH, KEGG or MetaCyc, so a group may be only a fragment of its pathway.

reaction | equation | compartment | EC | gene rule | PMID
2-acyl-glycerophospho-ethanolamine acyltransferase (n-C12:0) | 2-Acyl-sn-glycero-3-phosphoethanolamine (n-C12:0) + ATP + Dodecanoate (n-C12:0) -> AMP + Phosphatidylethanolamine (didodecanoyl, n-C12:0) + Diphosphate | cytosol | - | - | -
2-acyl-glycerophospho-ethanolamine acyltransferase (n-C14:0) | 2-Acyl-sn-glycero-3-phosphoethanolamine (n-C14:0) + ATP + Tetradecanoate (n-C14:0) -> AMP + Phosphatidylethanolamine (ditetradecanoyl, n-C14:0) + Diphosphate | cytosol | - | - | -
Aldose reductase (acetol) | Acetol + H+ + NADH -> (R)-Propane-1,2-diol + NAD+ | cytosol | - | - | -
Diacylglycerol kinase (n-C12:0) | 1,2-Diacyl-sn-glycerol (didodecanoyl, n-C12:0) + ATP -> ADP + H+ + 1,2-didodecanoyl-sn-glycerol 3-phosphate | cytosol | - | WP_035720825.1 | -
Diacylglycerol kinase (n-C14:0) | 1,2-Diacyl-sn-glycerol (ditetradecanoyl, n-C14:0) + ATP -> ADP + H+ + 1,2-ditetradecanoyl-sn-glycerol 3-phosphate | cytosol | - | WP_035720825.1 | -
Diacylglycerol kinase (n-C16:0) | 1,2-Diacyl-sn-glycerol (dihexadecanoyl, n-C16:0) + ATP -> ADP + H+ + 1,2-dihexadecanoyl-sn-glycerol 3-phosphate | cytosol | 2.7.1.107 | WP_035720825.1 | -
CDP-diacylglycerol synthetase (n-C16:0) | CTP + H+ + 1,2-dihexadecanoyl-sn-glycerol 3-phosphate -> CDP-1,2-dihexadecanoylglycerol + Diphosphate | cytosol | 2.7.7.41 | WP_035724320.1 | -
Phosphatidylglycerol synthase (n-C16:0) | CDP-1,2-dihexadecanoylglycerol + Glycerol 3-phosphate -> CMP + H+ + Phosphatidylglycerophosphate (dihexadecanoyl, n-C16:0) | cytosol | 2.7.8.5 | - | -
Phosphatidylserine syntase (n-C16:0) | CDP-1,2-dihexadecanoylglycerol + L-Serine -> CMP + H+ + Phosphatidylserine (dihexadecanoyl, n-C16:0) | cytosol | 2.7.8.8 | - | -
Phosphatidylserine decarboxylase (n-C16:0) | H+ + Phosphatidylserine (dihexadecanoyl, n-C16:0) -> CO2 + Phosphatidylethanolamine (dihexadecanoyl, n-C16:0) | cytosol | 4.1.1.65 | - | -
Diacylglycerol kinase (n-C16:1) | 1,2-Diacyl-sn-glycerol (dihexadec-9-enoyl, n-C16:1) + ATP -> ADP + H+ + 1,2-dihexadec-9-enoyl-sn-glycerol 3-phosphate | cytosol | - | WP_035720825.1 | -
CDP-diacylglycerol synthetase (n-C16:1) | CTP + H+ + 1,2-dihexadec-9-enoyl-sn-glycerol 3-phosphate -> CDP-1,2-dihexadec-9-enoylglycerol + Diphosphate | cytosol | 2.7.7.41 | WP_035724320.1 | -
Phosphatidylglycerol synthase (n-C16:1) | CDP-1,2-dihexadec-9-enoylglycerol + Glycerol 3-phosphate -> CMP + H+ + Phosphatidylglycerophosphate (dihexadec-9-enoyl, n-C16:1) | cytosol | 2.7.8.5 | - | -
Phosphatidylglycerol phosphate phosphatase (n-C16:1) | H2O + Phosphatidylglycerophosphate (dihexadec-9-enoyl, n-C16:1) -> Phosphatidylglycerol (dihexadec-9-enoyl, n-C16:1) + Phosphate | cytosol | 3.1.3.27 | - | -
Diacylglycerol kinase (n-C18:0) | 1,2-Diacyl-sn-glycerol (dioctadecanoyl, n-C18:0) + ATP -> ADP + H+ + 1,2-dioctadecanoyl-sn-glycerol 3-phosphate | cytosol | - | WP_035720825.1 | -
CDP-diacylglycerol synthetase (n-C18:0) | CTP + H+ + 1,2-dioctadecanoyl-sn-glycerol 3-phosphate -> CDP-1,2-dioctadecanoylglycerol + Diphosphate | cytosol | 2.7.7.41 | WP_035724320.1 | -
Phosphatidylglycerol synthase (n-C18:0) | CDP-1,2-dioctadecanoylglycerol + Glycerol 3-phosphate -> CMP + H+ + Phosphatidylglycerophosphate (dioctadecanoyl, n-C18:0) | cytosol | 2.7.8.5 | - | -
Phosphatidylglycerol phosphate phosphatase (n-C18:0) | H2O + Phosphatidylglycerophosphate (dioctadecanoyl, n-C18:0) -> Phosphatidylglycerol (dioctadecanoyl, n-C18:0) + Phosphate | cytosol | 3.1.3.27 | - | -
Phosphatidylserine syntase (n-C18:0) | CDP-1,2-dioctadecanoylglycerol + L-Serine -> CMP + H+ + Phosphatidylserine (dioctadecanoyl, n-C18:0) | cytosol | 2.7.8.8 | - | -
Phosphatidylserine decarboxylase (n-C18:0) | H+ + Phosphatidylserine (dioctadecanoyl, n-C18:0) -> CO2 + Phosphatidylethanolamine (dioctadecanoyl, n-C18:0) | cytosol | 4.1.1.65 | - | -
Diacylglycerol kinase (n-C18:1) | 1,2-Diacyl-sn-glycerol (dioctadec-11-enoyl, n-C18:1) + ATP -> ADP + H+ + 1,2-dioctadec-11-enoyl-sn-glycerol 3-phosphate | cytosol | - | WP_035720825.1 | -
CDP-diacylglycerol synthetase (n-C18:1) | CTP + H+ + 1,2-dioctadec-11-enoyl-sn-glycerol 3-phosphate -> CDP-1,2-dioctadec-11-enoylglycerol + Diphosphate | cytosol | 2.7.7.41 | WP_035724320.1 | -
Phosphatidylserine syntase (n-C18:1) | CDP-1,2-dioctadec-11-enoylglycerol + L-Serine -> CMP + H+ + Phosphatidylserine (dioctadec-11-enoyl, n-C18:1) | cytosol | 2.7.8.8 | - | -
Phosphatidylserine decarboxylase (n-C18:1) | H+ + Phosphatidylserine (dioctadec-11-enoyl, n-C18:1) -> CO2 + Phosphatidylethanolamine (dioctadec-11-enoyl, n-C18:1) | cytosol | 4.1.1.65 | - | -
Lysophospholipase L2 (2-acylglycerophosphotidate, n-C16:1) | 2-hexadec-9-enoyl-sn-glycerol 3-phosphate + H2O -> Glycerol 3-phosphate + 2 H+ + Hexadecenoate (n-C16:1) | cytosol | - | - | -
Glycerol-3-phosphate acyltransferase (C16:0) | Glycerol 3-phosphate + Palmitoyl-ACP (n-C16:0ACP) -> 1-hexadecanoyl-sn-glycerol 3-phosphate + Acyl carrier protein | cytosol | 2.3.1.15 | WP_035721257.1 or WP_035721514.1 | -
1-hexadecanoyl-sn-glycerol 3-phosphate O-acyltransferase (n-C16:0) | 1-hexadecanoyl-sn-glycerol 3-phosphate + Palmitoyl-ACP (n-C16:0ACP) -> Acyl carrier protein + 1,2-dihexadecanoyl-sn-glycerol 3-phosphate | cytosol | 2.3.1.51 | WP_035721058.1 | -
Glycerol-3-phosphate acyltransferase (C16:1) | Glycerol 3-phosphate + Cis-hexadec-9-enoyl-[acyl-carrier protein] (n-C16:1) -> 1-hexadec-9-enoyl-sn-glycerol 3-phosphate + Acyl carrier protein | cytosol | 2.3.1.15 | WP_035721257.1 or WP_035721514.1 | -
1-hexadec-7-enoyl-sn-glycerol 3-phosphate O-acyltransferase (n-C16:1) | 1-hexadec-9-enoyl-sn-glycerol 3-phosphate + Cis-hexadec-9-enoyl-[acyl-carrier protein] (n-C16:1) -> Acyl carrier protein + 1,2-dihexadec-9-enoyl-sn-glycerol 3-phosphate | cytosol | 2.3.1.51 | WP_035721058.1 | -
Glycerol-3-phosphate acyltransferase (C18:0) | Glycerol 3-phosphate + Octadecanoyl-ACP (n-C18:0ACP) -> 1-octadecanoyl-sn-glycerol 3-phosphate + Acyl carrier protein | cytosol | 2.3.1.15 | WP_035721257.1 or WP_035721514.1 | -
1-octadecanoyl-sn-glycerol 3-phosphate O-acyltransferase (n-C18:0) | 1-octadecanoyl-sn-glycerol 3-phosphate + Octadecanoyl-ACP (n-C18:0ACP) -> Acyl carrier protein + 1,2-dioctadecanoyl-sn-glycerol 3-phosphate | cytosol | 2.3.1.51 | WP_035721058.1 | -
Glycerol-3-phosphate acyltransferase (C18:1) | Glycerol 3-phosphate + Cis-octadec-11-enoyl-[acyl-carrier protein] (n-C18:1) -> 1-octadec-11-enoyl-sn-glycerol 3-phosphate + Acyl carrier protein | cytosol | 2.3.1.15 | WP_035721257.1 or WP_035721514.1 | -
1-octadec-7-enoyl-sn-glycerol 3-phosphate O-acyltransferase (n-C18:1) | 1-octadec-11-enoyl-sn-glycerol 3-phosphate + Cis-octadec-11-enoyl-[acyl-carrier protein] (n-C18:1) -> Acyl carrier protein + 1,2-dioctadec-11-enoyl-sn-glycerol 3-phosphate | cytosol | 2.3.1.51 | WP_035721058.1 | -
Glycerol-3-phosphate dehydrogenase (NAD) | Glycerol 3-phosphate + NAD+ <-> Dihydroxyacetone phosphate + H+ + NADH | cytosol | 1.1.1.94 | WP_035721800.1 | -
Glycerol 3 phosphate dehydrogenase  menaquinone 7 | Glycerol 3-phosphate + Menaquinone 7 -> Dihydroxyacetone phosphate + Menaquinol 7 | cytosol | - | WP_035721912.1 | -
Lysophospholipase L2 (2-acylglycerophosphoethanolamine, n-C16:0) | 2-Acyl-sn-glycero-3-phosphoethanolamine (n-C16:0) + H2O -> Sn-Glycero-3-phosphoethanolamine + H+ + Hexadecanoate (n-C16:0) | cytosol | 3.1.1.5 | WP_052000363.1 | -
Glycerophosphodiester phosphodiesterase (Glycerophosphoethanolamine) | Sn-Glycero-3-phosphoethanolamine + H2O -> Ethanolamine + Glycerol 3-phosphate + H+ | cytosol | 3.1.4.46 | WP_035720982.1 or WP_035723351.1 | -
2-acyl-glycerophospho-glycerol acyltransferase (n-C16:0) | 2-Acyl-sn-glycero-3-phosphoglycerol (n-C16:0) + ATP + Hexadecanoate (n-C16:0) -> AMP + Phosphatidylglycerol (dihexadecanoyl, n-C16:0) + Diphosphate | cytosol | - | - | -
Lysophospholipase L2 (2-acylglycerophosphoethanolamine, n-C18:0) | 2-Acyl-sn-glycero-3-phosphoethanolamine (n-C18:0) + H2O -> Sn-Glycero-3-phosphoethanolamine + H+ + Octadecanoate (n-C18:0) | cytosol | 3.1.1.5 | WP_052000363.1 | -
Lysophospholipase L2 (2-acylglycerophosphoethanolamine, n-C18:1) | 2-Acyl-sn-glycero-3-phosphoethanolamine (n-C18:1) + H2O -> Sn-Glycero-3-phosphoethanolamine + H+ + Octadecenoate (n-C18:1) | cytosol | - | - | -
Lysophospholipase L2 (2-acylglycerophosphoglycerol, n-C16:0) | 2-Acyl-sn-glycero-3-phosphoglycerol (n-C16:0) + H2O -> Glycerophosphoglycerol + H+ + Hexadecanoate (n-C16:0) | cytosol | - | - | -
Glycerophosphodiester phosphodiesterase (Glycerophosphoglycerol) | Glycerophosphoglycerol + H2O -> Glycerol + Glycerol 3-phosphate + H+ | cytosol | 3.1.4.46 | WP_035720982.1 or WP_035723351.1 | -
Phosphatidate phosphatase (periplasmic, n-C12:0) | H2O + 1,2-didodecanoyl-sn-glycerol 3-phosphate -> 1,2-Diacyl-sn-glycerol (didodecanoyl, n-C12:0) + Phosphate | periplasm | - | - | -
Phosphatidate phosphatase (periplasmic, n-C14:0) | H2O + 1,2-ditetradecanoyl-sn-glycerol 3-phosphate -> 1,2-Diacyl-sn-glycerol (ditetradecanoyl, n-C14:0) + Phosphate | periplasm | - | - | -
Phosphatidate phosphatase (periplasmic, n-C16:0) | H2O + 1,2-dihexadecanoyl-sn-glycerol 3-phosphate -> 1,2-Diacyl-sn-glycerol (dihexadecanoyl, n-C16:0) + Phosphate | periplasm | 3.1.3.4 | - | -
Phosphatidate phosphatase (periplasmic, n-C18:1) | H2O + 1,2-dioctadec-11-enoyl-sn-glycerol 3-phosphate -> 1,2-Diacyl-sn-glycerol (dioctadec-11-enoyl, n-C18:1) + Phosphate | periplasm | - | - | -
Phosphatidylglycerol phosphate phosphatase (periplasm, n-C16:0) | H2O + Phosphatidylglycerophosphate (dihexadecanoyl, n-C16:0) -> Phosphatidylglycerol (dihexadecanoyl, n-C16:0) + Phosphate | periplasm | 3.1.3.27 | - | -
Phospholipase A1 (phosphatidylglycerol, n-C16:0) (periplasm) | H2O + Phosphatidylglycerol (dihexadecanoyl, n-C16:0) -> 2-Acyl-sn-glycero-3-phosphoglycerol (n-C16:0) + H+ + Hexadecanoate (n-C16:0) | periplasm | - | - | -
Phosphatidylglycerol phosphate phosphatase (periplasm, n-C16:1) | H2O + Phosphatidylglycerophosphate (dihexadec-9-enoyl, n-C16:1) -> Phosphatidylglycerol (dihexadec-9-enoyl, n-C16:1) + Phosphate | periplasm | 3.1.3.27 | - | -
Cardiolipin synthase (periplasmic, n-C16:1) | 2 Phosphatidylglycerol (dihexadec-9-enoyl, n-C16:1) <-> Cardiolipin (tetrahexadec-9-enoyl, n-C16:1) + Glycerol | periplasm | - | - | -
Cardiolipin hydrolase (periplasm, n-C16:1) | Cardiolipin (tetrahexadec-9-enoyl, n-C16:1) + H2O -> H+ + 1,2-dihexadec-9-enoyl-sn-glycerol 3-phosphate + Phosphatidylglycerol (dihexadec-9-enoyl, n-C16:1) | periplasm | - | - | -
Phosphatidate phosphatase (periplasmic, n-C16:1) | H2O + 1,2-dihexadec-9-enoyl-sn-glycerol 3-phosphate -> 1,2-Diacyl-sn-glycerol (dihexadec-9-enoyl, n-C16:1) + Phosphate | periplasm | - | - | -
Phospholipase A1 (phosphatidate, n-C16:1) (periplasm) | H2O + 1,2-dihexadec-9-enoyl-sn-glycerol 3-phosphate -> 2-hexadec-9-enoyl-sn-glycerol 3-phosphate + Hexadecenoate (n-C16:1) | periplasm | - | - | -
Cardiolipin synthase (periplasmic, n-C18:0) | 2 Phosphatidylglycerol (dioctadecanoyl, n-C18:0) <-> Cardiolipin (tetraoctadecanoyl, n-C18:0) + Glycerol | periplasm | - | - | -
Cardiolipin hydrolase (periplasm, n-C18:0) | Cardiolipin (tetraoctadecanoyl, n-C18:0) + H2O -> H+ + 1,2-dioctadecanoyl-sn-glycerol 3-phosphate + Phosphatidylglycerol (dioctadecanoyl, n-C18:0) | periplasm | - | - | -
Phosphatidate phosphatase (periplasmic, n-C18:0) | H2O + 1,2-dioctadecanoyl-sn-glycerol 3-phosphate -> 1,2-Diacyl-sn-glycerol (dioctadecanoyl, n-C18:0) + Phosphate | periplasm | - | - | -
Phosphatidylglycerol phosphate phosphatase (periplasm, n-C18:0) | H2O + Phosphatidylglycerophosphate (dioctadecanoyl, n-C18:0) -> Phosphatidylglycerol (dioctadecanoyl, n-C18:0) + Phosphate | periplasm | 3.1.3.27 | - | -
Phospholipase A1 (phosphatidylethanolamine, n-C12:0) (periplasm) | H2O + Phosphatidylethanolamine (didodecanoyl, n-C12:0) -> 2-Acyl-sn-glycero-3-phosphoethanolamine (n-C12:0) + Dodecanoate (n-C12:0) + H+ | periplasm | - | - | -
Phospholipase A1 (phosphatidylethanolamine, n-C14:0) (periplasm) | H2O + Phosphatidylethanolamine (ditetradecanoyl, n-C14:0) -> 2-Acyl-sn-glycero-3-phosphoethanolamine (n-C14:0) + H+ + Tetradecanoate (n-C14:0) | periplasm | - | - | -
Phospholipase A1 (phosphatidylethanolamine, n-C16:0) (periplasm) | H2O + Phosphatidylethanolamine (dihexadecanoyl, n-C16:0) -> 2-Acyl-sn-glycero-3-phosphoethanolamine (n-C16:0) + H+ + Hexadecanoate (n-C16:0) | periplasm | 3.1.1.32 | - | -
Phospholipase A1 (phosphatidylethanolamine, n-C18:0) (periplasm) | H2O + Phosphatidylethanolamine (dioctadecanoyl, n-C18:0) -> 2-Acyl-sn-glycero-3-phosphoethanolamine (n-C18:0) + H+ + Octadecanoate (n-C18:0) | periplasm | 3.1.1.32 | - | -
Phospholipase A1 (phosphatidylethanolamine, n-C18:1) (periplasm) | H2O + Phosphatidylethanolamine (dioctadec-11-enoyl, n-C18:1) -> 2-Acyl-sn-glycero-3-phosphoethanolamine (n-C18:1) + H+ + Octadecenoate (n-C18:1) | periplasm | - | - | -
Sulfite reductase | 5 H+ + 3 NADH + Sulfite -> 3 H2O + Hydrogen sulfide + 3 NAD+ | cytosol | - | - | -

Subsystem: Glycerophospholipid metabolism